MapMan bin: Protein biosynthesis > organelle machinery > peptide deformylation
Species: Malus domestica
Database: MapMan bin assignment (PLAZA 5.0)
Identifier: 17.7.6
Parent bin: Protein biosynthesis > organelle machinery
Child terms with annotated genes: Protein biosynthesis > organelle machinery > peptide deformylation > formylmethionine deformylase (PDF) (4)

Protein biosynthesis > organelle machinery > peptide deformylation > formylmethionine deformylase (PDF) (4):
MD09G1030300, MD13G1166000, MD17G1032100, MD17G1207300
